# Nucleotide metabolism > purines > catabolism

Organism: Elaeis guineensis
Source: MapMan bin assignment (PLAZA 5.0)

Nucleotide metabolism > purines > catabolism > 5'-nucleotidase (1):
p5.00_sc00030_p0100

Nucleotide metabolism > purines > catabolism > ureidoglycolate amidohydrolase (1):
p5.00_sc00027_p0012

Nucleotide metabolism > purines > catabolism > guanosine deaminase (GSDA) (2):
- p5.00_sc00010_p0008
- p5.00_sc00148_p0031

Nucleotide metabolism > purines > catabolism > NSH1-NSH2 nucleoside hydrolase heterodimer (1):
- p5.00_sc01843_p0002

Nucleotide metabolism > purines > catabolism > xanthine dehydrogenase (XDH) (1):
p5.00_sc00137_p0003

Nucleotide metabolism > purines > catabolism > urate oxidase (UOX) (2):
- p5.00_sc00279_p0004
- p5.00_sc00503_p0001

Nucleotide metabolism > purines > catabolism > S-allantoin synthase (TTL) (1):
p5.00_sc00023_p0237

Nucleotide metabolism > purines > catabolism > allantoinase (1):
- p5.00_sc00423_p0001

Nucleotide metabolism > purines > catabolism > allantoate amidohydrolase (AAH) (1):
- p5.00_sc00042_p0133

Nucleotide metabolism > purines > catabolism > ureidoglycine aminohydrolase (1):
- p5.00_sc00023_p0178

Identifier: 6.1.5
Parent bin: Nucleotide metabolism > purines
Child terms with annotated genes: Nucleotide metabolism > purines > catabolism > 5'-nucleotidase (1); Nucleotide metabolism > purines > catabolism > ureidoglycolate amidohydrolase (1); Nucleotide metabolism > purines > catabolism > guanosine deaminase (GSDA) (2); Nucleotide metabolism > purines > catabolism > NSH1-NSH2 nucleoside hydrolase heterodimer (1); Nucleotide metabolism > purines > catabolism > xanthine dehydrogenase (XDH) (1); Nucleotide metabolism > purines > catabolism > urate oxidase (UOX) (2); Nucleotide metabolism > purines > catabolism > S-allantoin synthase (TTL) (1); Nucleotide metabolism > purines > catabolism > allantoinase (1); Nucleotide metabolism > purines > catabolism > allantoate amidohydrolase (AAH) (1); Nucleotide metabolism > purines > catabolism > ureidoglycine aminohydrolase (1)
